Metabolic network bigg_iAF1260 of Escherichia coli (strain K12): one group of reactions.

- Isochorismatase (ICHORT): isochorismate + H2O => (2S,3S)-2,3-dihydroxy-2,3-dihydrobenzoate + pyruvate [cytoplasm]. Genes: entB

Group: Hydrolases: acting on ether bonds (EC 3.3)
